Organism: Pyrenophora teres f. teres 0-1. Proteins placed by automatic annotation (unreviewed entries).

Sub-pathway: protein N(6)-(lipoyl)lysine from octanoyl-[acyl-carrier-protein]
Step 1 of 2: lipoyl(octanoyl) transferase (EC 2.3.1.181). Genes: PTT_06036 (E3RFD0)
  octanoyl-[ACP] + L-lysyl-[protein] = N(6)-octanoyl-L-lysyl-[protein] + holo-[ACP] + H(+) [RHEA:17665]
Step 2 of 2: lipoyl synthase (EC 2.8.1.8). Genes: PTT_09528 (E3RM78)
  [[Fe-S] cluster scaffold protein carrying a second [4Fe-4S](2+) cluster] + N(6)-octanoyl-L-lysyl-[protein] + 2 oxidized [2Fe-2S]-[ferredoxin] + 2 S-adenosyl-L-methionine + 4 H(+) = [[Fe-S] cluster scaffold protein] + N(6)-[(R)-dihydrolipoyl]-L-lysyl-[protein] + 4 Fe(3+) + 2 hydrogen sulfide + 2 5'-deoxyadenosine + 2 L-methionine + 2 reduced [2Fe-2S]-[ferredoxin] [RHEA:16585]

Pathway: protein lipoylation via endogenous pathway (protein modification) in Pyrenophora teres f. teres 0-1.
